Citric Acid Cycle in Streptomyces aidingensis CGMCC 4 5739
Subsystem of EMBL GEMs Streptomyces aidingensis CGMCC 4 5739, a genome-scale metabolic model of Streptomyces aidingensis CGMCC 4 5739. It holds 11 reactions and 18 genes.
The model file names no subsystems; reactions are grouped by the subsystem or pathway that their identifiers have in BiGG, VMH, KEGG or MetaCyc, so a group may be only a fragment of its pathway.

reaction | equation | compartment | EC | gene rule | PMID
AKGDb: Oxoglutarate dehydrogenase (dihydrolipoamide S-succinyltransferase) | CoA + S Succinyldihydrolipoamide → Succinyl-CoA + Dihydrolipoamide | cytosol | 2.3.1.61 | WP_093838763.1 | -
SUCOAS: Succinyl-CoA synthetase (ADP-forming) | ATP + CoA + Succinate ⇌ ADP + Phosphate + Succinyl-CoA | cytosol | 6.2.1.5 | WP_093836701.1 and WP_093836702.1 | -
FRD2: Fumarate reductase | Fumarate + Menaquinol 8 → Menaquinone 8 + Succinate | cytosol | - | (WP_093836738.1 and WP_093836739.1 and WP_093836740.1 and WP_093836866.1) or (WP_093836738.1 and WP_093836739.1 and WP_093836740.1 and WP_093836867.1) or (WP_093836738.1 and WP_093836739.1 and WP_093836740.1 and WP_093837273.1) | -
FRD3: Fumarate reductase | 2-Demethylmenaquinol 8 + Fumarate → 2-Demethylmenaquinone 8 + Succinate | cytosol | 1.3.99.1 | (WP_093836738.1 and WP_093836739.1 and WP_093836740.1 and WP_093836866.1) or (WP_093836738.1 and WP_093836739.1 and WP_093836740.1 and WP_093836867.1) or (WP_093836738.1 and WP_093836739.1 and WP_093836740.1 and WP_093837273.1) | -
FUM: Fumarase | Fumarate + H2O ⇌ L-Malate | cytosol | 4.2.1.2 | WP_093836831.1 or WP_093836832.1 | -
MDH: Malate dehydrogenase | L-Malate + NAD+ ⇌ H+ + NADH + Oxaloacetate | cytosol | 1.1.1.37 | WP_093836728.1 or WP_093841510.1 | -
CS: Citrate synthase | Acetyl-CoA + H2O + Oxaloacetate → Citrate + CoA + H+ | cytosol | 2.3.3.3 | WP_093836980.1 or WP_093837618.1 | -
ACONT: Aconitase | Citrate ⇌ Isocitrate | cytosol | 4.2.1.3 | WP_093837942.1 | -
ICDHyr: Isocitrate dehydrogenase (NADP) | Isocitrate + NADP+ ⇌ 2-Oxoglutarate + CO2 + NADPH | cytosol | 1.1.1.42 | WP_093839423.1 | -
OXGDC: 2 oxoglutarate decarboxylase | 2-Oxoglutarate + H+ → CO2 + Succinic semialdehyde | cytosol | 4.1.1.71 | WP_093841232.1 | -
SUCD1: Succinate dehydrogenase | FADH2 + Fumarate → FAD + Succinate | cytosol | 1.3.5.1 | (WP_093836738.1 and WP_093836739.1 and WP_093836740.1 and WP_093836866.1) or (WP_093836738.1 and WP_093836739.1 and WP_093836740.1 and WP_093836867.1) or (WP_093836738.1 and WP_093836739.1 and WP_093836740.1 and WP_093837273.1) | -

Genes: WP_093837942.1, WP_093838763.1, WP_093836980.1, WP_093837618.1, WP_093836738.1, WP_093836739.1, WP_093836740.1, WP_093836866.1, WP_093836867.1, WP_093837273.1, WP_093836831.1, WP_093836832.1, WP_093839423.1, WP_093836728.1, WP_093841510.1, WP_093841232.1, WP_093836701.1, WP_093836702.1